Purine biosynthesis in Orrella dioscoreae

Genome GCF_900089455.2 (Betaproteobacteria); 17 of 20 orthologous groups present.

- PurF, Glutamine phosphoribosylpyrophosphate amidotransferase (COG0034; EC 2.4.2.14): ODI_RS11045 (WP_067749496.1, 504 aa)
- PurD, Phosphoribosylamine-glycine ligase (COG0151; EC 6.3.4.13): ODI_RS08440 (WP_067755157.1, 431 aa)
- PurN, Folate-dependent phosphoribosylglycinamide formyltransferase (COG0299; EC 2.1.2.2): ODI_RS09170 (WP_067752945.1, 220 aa)
- PurT, Formate-dependent phosphoribosylglycinamide formyltransferase (COG0027; EC 2.1.2.-): ODI_RS02525 (WP_067756417.1, 405 aa)
- PurU, Formyltetrahydrofolate hydrolase (COG0788; EC 3.5.1.10): ODI_RS07655 (WP_231968214.1, 324 aa), ODI_RS16545 (WP_067756822.1, 285 aa)
- PurL1, Phosphoribosylformylglycinamidine (FGAM) synthase, synthetase domain (COG0046; EC 6.3.5.3): ODI_RS13900 (WP_067751921.1, 1366 aa)
- PurL2, Phosphoribosylformylglycinamidine (FGAM) synthase, glutamine amidotransferase domain (COG0047; EC 6.3.5.3): ODI_RS13900 (WP_067751921.1, 1366 aa)
- PurM, Phosphoribosylaminoimidazole (AIR) synthetase (COG0150; EC 6.3.3.1): ODI_RS05235 (WP_067755304.1, 349 aa)
- PurK, Phosphoribosylaminoimidazole carboxylase (NCAIR synthetase) (COG0026; EC 6.3.4.18): ODI_RS16585 (WP_067755482.1, 393 aa)
- PurE, Phosphoribosylcarboxyaminoimidazole (NCAIR) mutase (COG0041; EC 5.4.99.18): ODI_RS16590 (WP_098021024.1, 161 aa)
- PurC, Phosphoribosylaminoimidazole-succinocarboxamide (SAICAR) synthase (COG0152; EC 6.3.2.6): ODI_RS16605 (WP_067755494.1, 293 aa)
- PurB, Adenylosuccinate lyase (COG0015; EC 4.3.2.2): ODI_RS08615 (WP_067753269.1, 458 aa), ODI_RS17480 (WP_067749934.1, 448 aa)
- PurH, Phosphoribosylaminoimidazolecarboxamide formyltransferase (AICAR transformylase) (COG0138; EC 2.1.2.3): ODI_RS05255 (WP_067755291.1, 530 aa)
- PurA, Adenylosuccinate synthase (COG0104; EC 6.3.4.4): ODI_RS09955 (WP_067760030.1, 431 aa)
- GuaB, IMP dehydrogenase/GMP reductase (COG0516; EC 1.1.1.205): ODI_RS13885 (WP_067751408.1, 486 aa)
- GuaA1, GMP synthase, glutamine amidotransferase domain (COG0518; EC 6.3.5.2): ODI_RS11165 (WP_067749450.1, 260 aa), ODI_RS13315 (WP_067751151.1, 233 aa), ODI_RS13880 (WP_067751404.1, 531 aa)
- GuaA2, GMP synthase, PP-ATPase domain/subunit (COG0519; EC 6.3.5.2): ODI_RS13880 (WP_067751404.1, 531 aa)
Not found in this genome: PurS (COG1828), PurP (COG1759), PurO (COG3363)
